AMP biosynthesis via de novo pathway in Breznakiella homolactica

Class: Purine metabolism. Proteins placed by automatic annotation (unreviewed entries).

Sub-pathway: AMP from IMP
Step 1 of 2: adenylosuccinate synthase (EC 6.3.4.4). Genes: purA (JFL75_05970, A0A7T8BAA6)
  IMP + L-aspartate + GTP = N(6)-(1,2-dicarboxyethyl)-AMP + GDP + phosphate + 2 H(+) [RHEA:15753]
